# Pantothenate and CoA biosynthesis - Neomoorella thermoacetica DSM 2955
KEGG pathway mthz00770
Organism: Neomoorella thermoacetica DSM 2955 (Prokaryotes > Bacteria > Clostridia > Neomoorella)
Projected from a reference pathway through KEGG orthologs, so not all of it need apply to this organism.
Class: Metabolism > Metabolism of cofactors and vitamins

## Pantothenate biosynthesis, valine/L-aspartate => pantothenate (module M00119, partly present)
1) L-Valine <=> 3-Methyl-2-oxobutanoic acid. L-Valine + 2-Oxoglutarate <=> 3-Methyl-2-oxobutanoic acid + L-Glutamate (R01214, EC 2.6.1.42). Catalysed by branched-chain amino acid aminotransferase: ilvE2 (MOTHA_c23990).
2) 3-Methyl-2-oxobutanoic acid => 2-Dehydropantoate. 5,10-Methylenetetrahydrofolate + 3-Methyl-2-oxobutanoic acid + H2O <=> Tetrahydrofolate + 2-Dehydropantoate (R01226, EC 2.1.2.11). Catalysed by 3-methyl-2-oxobutanoate hydroxymethyltransferase: panB (MOTHA_c01270).
3) 2-Dehydropantoate <=> (R)-Pantoate. Reaction R02472. No gene is listed for this step.
4) New starting compound: L-Aspartate => beta-Alanine. L-Aspartate <=> beta-Alanine + CO2 (R00489, EC 4.1.1.11). Catalysed by aspartate 1-decarboxylase: panD (MOTHA_c01480).
5) (R)-Pantoate + beta-Alanine => Pantothenate. ATP + (R)-Pantoate + beta-Alanine <=> AMP + Diphosphate + Pantothenate (R02473, EC 6.3.2.1). Catalysed by pantoate--beta-alanine ligase: panC (MOTHA_c01470).

## Coenzyme A biosynthesis, pantothenate => CoA (module M00120, partly present)
1) Pantothenate => D-4'-Phosphopantothenate. ATP + Pantothenate <=> ADP + D-4'-Phosphopantothenate (R03018, EC 2.7.1.33). Catalysed by type III pantothenate kinase: coaX (MOTHA_c01520).
2) D-4'-Phosphopantothenate => (R)-4'-Phosphopantothenoyl-L-cysteine. Reaction R04230 or R04231. No gene is listed for this step.
3) (R)-4'-Phosphopantothenoyl-L-cysteine => Pantetheine 4'-phosphate. Reaction R03269. No gene is listed for this step.
4) Pantetheine 4'-phosphate <=> Dephospho-CoA. ATP + Pantetheine 4'-phosphate <=> Diphosphate + Dephospho-CoA (R03035, EC 2.7.7.3). Catalysed by pantetheine-phosphate adenylyltransferase: coaD (MOTHA_c19830).
5) Dephospho-CoA => CoA. ATP + Dephospho-CoA <=> ADP + CoA (R00130, EC 2.7.1.24). Catalysed by dephospho-CoA kinase: coaE (MOTHA_c19470).

## Further reactions
* CoA + Apo-[acyl-carrier protein] => Acyl-carrier protein + Adenosine 3',5'-bisphosphate. CoA + Apo-[acyl-carrier protein] <=> Adenosine 3',5'-bisphosphate + Acyl-carrier protein (R01625, EC 2.7.8.7). Catalysed by holo-[acyl-carrier protein] synthase: acpS (MOTHA_c23010).
* Pyruvate => (S)-2-Acetolactate. (S)-2-Acetolactate + CO2 <=> 2 Pyruvate (R00226, EC 2.2.1.6). Catalysed by acetolactate synthase I/II/III large subunit: ilvB1 (MOTHA_c23950), ilvB2 (MOTHA_c23970); acetolactate synthase I/III small subunit: ilvH (MOTHA_c23960).
* (S)-2-Acetolactate => (R)-2,3-Dihydroxy-3-methylbutanoate. (R)-2,3-Dihydroxy-3-methylbutanoate + NADP+ <=> (S)-2-Acetolactate + NADPH + H+ (R04439, EC 1.1.1.86). Catalysed by ketol-acid reductoisomerase: ilvC (MOTHA_c14220).
* (R)-2,3-Dihydroxy-3-methylbutanoate => 3-Methyl-2-oxobutanoic acid. (R)-2,3-Dihydroxy-3-methylbutanoate <=> 3-Methyl-2-oxobutanoic acid + H2O (R04441, EC 4.2.1.9). Catalysed by dihydroxy-acid dehydratase: ilvD (MOTHA_c23980).
* 5,6-Dihydrouracil => 3-Ureidopropionate. 5,6-Dihydrouracil + H2O <=> 3-Ureidopropionate (R02269, EC 3.5.2.2). Catalysed by dihydropyrimidinase: hyuA (MOTHA_c21180).
* Pantetheine => Pantetheine 4'-phosphate. ATP + Pantetheine <=> ADP + Pantetheine 4'-phosphate (R02971, EC 2.7.1.33). Catalysed by type III pantothenate kinase: coaX.
* N-((R)-Pantothenoyl)-L-cysteine => (R)-4'-Phosphopantothenoyl-L-cysteine. ATP + N-((R)-Pantothenoyl)-L-cysteine <=> ADP + (R)-4'-Phosphopantothenoyl-L-cysteine (R04391, EC 2.7.1.33). Catalysed by type III pantothenate kinase: coaX.

## Modules complete in this genome
* Valine/isoleucine biosynthesis, pyruvate => valine / 2-oxobutanoate => isoleucine (M00019)
